Organism: Spirodela polyrhiza
Source: MapMan bin assignment (PLAZA 5.0)

Endoribonuclease (5):
Spipo21G0019400, Spipo26G0000900, Spipo5G0018000, Spipo8G0033600, Spipo8G0033700

Protein-only (4):
Spipo0G0090800, Spipo14G0018400, Spipo0G0006800, Spipo27G0013200

RNase P complex (9):
Spipo11G0041400, Spipo16G0018000, Spipo16G0049000, Spipo17G0047700, Spipo23G0028900, Spipo24G0019400, Spipo3G0064900, Spipo4G0006500, Spipo6G0015900

MapMan bin: RNA processing > ribonuclease activities
Identifier: 16.6
Parent bin: RNA processing
Child terms with annotated genes: RNA processing > ribonuclease activities > endoribonuclease (RNase Z) (5); RNA processing > ribonuclease activities > protein-only ribonuclease (RNase P) (4); RNA processing > ribonuclease activities > RNA-dependent RNase P complex (9)
